1-deoxy-D-xylulose 5-phosphate biosynthesis in Stenotrophomonas ginsengisoli

Class: Metabolic intermediate biosynthesis. Proteins placed by automatic annotation (unreviewed entries).

Sub-pathway: 1-deoxy-D-xylulose 5-phosphate from D-glyceraldehyde 3-phosphate and pyruvate
Step 1 of 1: 1-deoxy-D-xylulose-5-phosphate synthase (EC 2.2.1.7). Genes: dxs (ABB30_02295, A0A0R0DLJ0)
  D-glyceraldehyde 3-phosphate + pyruvate + H(+) = 1-deoxy-D-xylulose 5-phosphate + CO2 [RHEA:12605]
